L-arginine biosynthesis in Halorubrum persicum

Class: Amino-acid biosynthesis. Proteins placed by automatic annotation (unreviewed entries).

Sub-pathway: N(2)-acetyl-L-ornithine from L-glutamate
Step 3 of 4: N-acetyl-gamma-glutamyl-phosphate reductase (EC 1.2.1.38). Genes: argC (DJ69_17365, A0A2G1WER3)
  N-acetyl-L-glutamate 5-semialdehyde + phosphate + NADP(+) = N-acetyl-L-glutamyl 5-phosphate + NADPH + H(+) [RHEA:21588]

Sub-pathway: carbamoyl phosphate from bicarbonate
Step 1 of 1: carbamoyl-phosphate synthase (glutamine-hydrolyzing) (EC 6.3.5.5). Genes: carA (DJ69_04265, A0A2G1WL56)
  hydrogencarbonate + L-glutamine + 2 ATP + H2O = carbamoyl phosphate + L-glutamate + 2 ADP + phosphate + 2 H(+) [RHEA:18633]
  L-glutamine + H2O = L-glutamate + NH4(+) [RHEA:15889]
Step 1 of 1: carbamoyl-phosphate synthase (glutamine-hydrolyzing) (EC 6.3.5.5); carbamoyl-phosphate synthase (ammonia) (EC 6.3.4.16). Genes: carB (DJ69_15380, A0A2G1WFF3)
  hydrogencarbonate + L-glutamine + 2 ATP + H2O = carbamoyl phosphate + L-glutamate + 2 ADP + phosphate + 2 H(+) [RHEA:18633]
  hydrogencarbonate + NH4(+) + 2 ATP = carbamoyl phosphate + 2 ADP + phosphate + 2 H(+) [RHEA:18029]

Sub-pathway: L-arginine from L-ornithine and carbamoyl phosphate
Step 2 of 3: argininosuccinate synthase (EC 6.3.4.5). Genes: argG (DJ69_17345, A0A2G1WEA1)
  L-citrulline + L-aspartate + ATP = 2-(N(omega)-L-arginino)succinate + AMP + diphosphate + H(+) [RHEA:10932]
Step 3 of 3: argininosuccinate lyase (EC 4.3.2.1). Genes: argH (DJ69_17350, A0A2G1WE99)
  2-(N(omega)-L-arginino)succinate = fumarate + L-arginine [RHEA:24020]

Not placed at a step:
Member: [amino group carrier protein]-gamma-(L-lysyl)-L-glutamate aminotransferase (EC 2.6.1.118); [amino-group carrier protein]-gamma-(L-ornithyl)-L-glutamate aminotransferase (EC 2.6.1.124). Genes: lysJ (DJ69_17375, A0A2G1WED9)
  [amino-group carrier protein]-C-terminal-gamma-(L-lysyl)-L-glutamate + 2-oxoglutarate = [amino-group carrier protein]-C-terminal-N-(1-carboxy-5-oxopentan-1-yl)-L-glutamine + L-glutamate [RHEA:41952]
  [amino-group carrier protein]-C-terminal-gamma-(L-ornithyl)-L-glutamate + 2-oxoglutarate = [amino-group carrier protein]-C-terminal-gamma-(L-glutamyl-5-semialdehyde)-L-glutamate + L-glutamate [RHEA:52672]
Member: [amino group carrier protein]-lysine hydrolase (EC 3.5.1.130); [amino group carrier protein]-ornithine hydrolase (EC 3.5.1.132). Genes: lysK (DJ69_17380, A0A2G1WEE0)
  [amino-group carrier protein]-C-terminal-gamma-(L-lysyl)-L-glutamate + H2O = [amino-group carrier protein]-C-terminal-L-glutamate + L-lysine [RHEA:48684]
  [amino-group carrier protein]-C-terminal-gamma-(L-ornithyl)-L-glutamate + H2O = [amino-group carrier protein]-C-terminal-L-glutamate + L-ornithine [RHEA:52676]
Member: [amino-group carrier protein]-L-glutamate 6-kinase (EC 2.7.2.19); [amino-group carrier protein]-L-2-aminoadipate 6-kinase (EC 2.7.2.17). Genes: lysZ (DJ69_17370, A0A2G1WEE8)
  [amino-group carrier protein]-C-terminal-gamma-(L-glutamyl)-L-glutamate + ATP = [amino-group carrier protein]-C-terminal-gamma-(5-phospho-L-glutamyl)-L-glutamate + ADP [RHEA:52632]
  [amino-group carrier protein]-C-terminal-N-(1,4-dicarboxybutan-1-yl)-L-glutamine + ATP = [amino-group carrier protein]-C-terminal-N-(1-carboxy-5-phosphooxy-5-oxopentan-1-yl)-L-glutamine + ADP [RHEA:41944]
